Organism: Triticum turgidum
Source: MapMan bin assignment (PLAZA 5.0)

Genes assigned to this bin (5):
TRITD1Av1G212070, TRITD4Av1G200950, TRITD4Bv1G005200, TRITD5Av1G006320, TRITD5Bv1G005170

MapMan bin: Nucleotide metabolism > deoxynucleotides > catabolism > deoxyuridine triphosphatase (DUT)
Identifier: 6.3.3.2
Parent bin: Nucleotide metabolism > deoxynucleotides > catabolism
